# Valine, leucine and isoleucine degradation - Camponotus floridanus (Florida carpenter ant)
KEGG pathway cfo00280
Organism: Camponotus floridanus (Florida carpenter ant) (Eukaryotes > Animals > Insects > Hymenoptera)
Projected from a reference pathway through KEGG orthologs, so not all of it need apply to this organism.
Class: Metabolism > Amino acid metabolism

## Leucine degradation, leucine => acetoacetate + acetyl-CoA (module M00036, complete in this genome)
(1) L-Leucine <=> 4-Methyl-2-oxopentanoate. L-Leucine + 2-Oxoglutarate <=> 4-Methyl-2-oxopentanoate + L-Glutamate (R01090, EC 2.6.1.42). Catalysed by branched-chain amino acid aminotransferase: Bcat (105249673).
(2) 4-Methyl-2-oxopentanoate + Enzyme N6-(lipoyl)lysine => [Dihydrolipoyllysine-residue (2-methylpropanoyl)transferase] S-(3-methylbutanoyl)dihydrolipoyllysine. 4-Methyl-2-oxopentanoate + Thiamin diphosphate <=> 3-Methyl-1-hydroxybutyl-ThPP + CO2 (R07601, EC 1.2.4.4). Catalysed by 2-oxoisovalerate dehydrogenase E1 component subunit alpha: BckdhA (105254270); 2-oxoisovalerate dehydrogenase E1 component subunit beta: BckdhB (105259501). Then: 3-Methyl-1-hydroxybutyl-ThPP + Enzyme N6-(lipoyl)lysine <=> [Dihydrolipoyllysine-residue (2-methylpropanoyl)transferase] S-(3-methylbutanoyl)dihydrolipoyllysine + Thiamin diphosphate (R07602, EC 1.2.4.4). Catalysed by 2-oxoisovalerate dehydrogenase E1 component subunit alpha: BckdhA; 2-oxoisovalerate dehydrogenase E1 component subunit beta: BckdhB.
(3) [Dihydrolipoyllysine-residue (2-methylpropanoyl)transferase] S-(3-methylbutanoyl)dihydrolipoyllysine => 3-Methylbutanoyl-CoA + Enzyme N6-(dihydrolipoyl)lysine. 3-Methylbutanoyl-CoA + Enzyme N6-(dihydrolipoyl)lysine <=> CoA + [Dihydrolipoyllysine-residue (2-methylpropanoyl)transferase] S-(3-methylbutanoyl)dihydrolipoyllysine (R04097, EC 2.3.1.168). Catalysed by 2-oxoisovalerate dehydrogenase E2 component (dihydrolipoyl transacylase): Dbct (105254228).
(4) Enzyme N6-(dihydrolipoyl)lysine => Enzyme N6-(lipoyl)lysine. Enzyme N6-(dihydrolipoyl)lysine + NAD+ <=> Enzyme N6-(lipoyl)lysine + NADH + H+ (R07618, EC 1.8.1.4). Catalysed by dihydrolipoyl dehydrogenase: 105252531.
(5) From the product of step 3: 3-Methylbutanoyl-CoA => 3-Methylcrotonyl-CoA. 3-Methylbutanoyl-CoA + FAD <=> 3-Methylcrotonyl-CoA + FADH2 (R04095, EC 1.3.8.4, 1.3.8.7). Catalysed by acyl-CoA dehydrogenase: Mcad (105256672); isovaleryl-CoA dehydrogenase: 105252579.
(6) 3-Methylcrotonyl-CoA => 3-Methylglutaconyl-CoA. ATP + 3-Methylcrotonyl-CoA + HCO3- <=> ADP + Orthophosphate + 3-Methylglutaconyl-CoA (R04138, EC 6.4.1.4). Catalysed by 3-methylcrotonyl-CoA carboxylase alpha subunit: Mccc1 (105252942); 3-methylcrotonyl-CoA carboxylase beta subunit: Mccc2 (105259230).
(7) 3-Methylglutaconyl-CoA <=> (S)-3-Hydroxy-3-methylglutaryl-CoA. (S)-3-Hydroxy-3-methylglutaryl-CoA <=> 3-Methylglutaconyl-CoA + H2O (R02085, EC 4.2.1.18). Catalysed by methylglutaconyl-CoA hydratase: 105249089.
(8) (S)-3-Hydroxy-3-methylglutaryl-CoA => Acetoacetate. (S)-3-Hydroxy-3-methylglutaryl-CoA <=> Acetyl-CoA + Acetoacetate (R01360, EC 4.1.3.4). Catalysed by hydroxymethylglutaryl-CoA lyase: Hmgcl (105258777).

## Further reactions
- 3-Methyl-2-oxobutanoic acid + Thiamin diphosphate => 2-Methyl-1-hydroxypropyl-ThPP. 3-Methyl-2-oxobutanoic acid + Thiamin diphosphate <=> 2-Methyl-1-hydroxypropyl-ThPP + CO2 (R07599, EC 1.2.4.4). Catalysed by 2-oxoisovalerate dehydrogenase E1 component subunit alpha: BckdhA; 2-oxoisovalerate dehydrogenase E1 component subunit beta: BckdhB.
- 2-Methyl-1-hydroxypropyl-ThPP + Enzyme N6-(lipoyl)lysine <=> [Dihydrolipoyllysine-residue (2-methylpropanoyl)transferase] S-(2-methylpropanoyl)dihydrolipoyllysine + Thiamin diphosphate (R07600, EC 1.2.4.4). Catalysed by 2-oxoisovalerate dehydrogenase E1 component subunit alpha: BckdhA; 2-oxoisovalerate dehydrogenase E1 component subunit beta: BckdhB.
- (S)-3-Methyl-2-oxopentanoic acid + Thiamin diphosphate => 2-Methyl-1-hydroxybutyl-ThPP. (S)-3-Methyl-2-oxopentanoic acid + Thiamin diphosphate <=> 2-Methyl-1-hydroxybutyl-ThPP + CO2 (R07603, EC 1.2.4.4). Catalysed by 2-oxoisovalerate dehydrogenase E1 component subunit alpha: BckdhA; 2-oxoisovalerate dehydrogenase E1 component subunit beta: BckdhB.
- Enzyme N6-(lipoyl)lysine + 2-Methyl-1-hydroxybutyl-ThPP => [Dihydrolipoyllysine-residue (2-methylpropanoyl)transferase] S-(2-methylbutanoyl)dihydrolipoyllysine + Thiamin diphosphate. 2-Methyl-1-hydroxybutyl-ThPP + Enzyme N6-(lipoyl)lysine <=> [Dihydrolipoyllysine-residue (2-methylpropanoyl)transferase] S-(2-methylbutanoyl)dihydrolipoyllysine + Thiamin diphosphate (R07604, EC 1.2.4.4). Catalysed by 2-oxoisovalerate dehydrogenase E1 component subunit alpha: BckdhA; 2-oxoisovalerate dehydrogenase E1 component subunit beta: BckdhB.
- [Dihydrolipoyllysine-residue (2-methylpropanoyl)transferase] S-(2-methylbutanoyl)dihydrolipoyllysine => (S)-2-Methylbutanoyl-CoA + Enzyme N6-(dihydrolipoyl)lysine. (S)-2-Methylbutanoyl-CoA + Enzyme N6-(dihydrolipoyl)lysine <=> CoA + [Dihydrolipoyllysine-residue (2-methylpropanoyl)transferase] S-(2-methylbutanoyl)dihydrolipoyllysine (R03174, EC 2.3.1.168). Catalysed by 2-oxoisovalerate dehydrogenase E2 component (dihydrolipoyl transacylase): Dbct.
- (S)-2-Methylbutanoyl-CoA => 2-Methylbut-2-enoyl-CoA. (S)-2-Methylbutanoyl-CoA + Acceptor <=> 2-Methylbut-2-enoyl-CoA + Reduced acceptor (R03172, EC 1.3.8.1, 1.3.8.5, 1.3.8.7). Catalysed by butyryl-CoA dehydrogenase: Arc42 (105248503); acyl-CoA dehydrogenase: Mcad; short-chain 2-methylacyl-CoA dehydrogenase: 105250026.
- 2-Methylbut-2-enoyl-CoA => (2S,3S)-3-Hydroxy-2-methylbutanoyl-CoA. (2S,3S)-3-Hydroxy-2-methylbutanoyl-CoA <=> 2-Methylbut-2-enoyl-CoA + H2O (R04204, EC 4.2.1.17). Catalysed by enoyl-CoA hydratase: Echs1 (105258707); enoyl-CoA hydratase / long-chain 3-hydroxyacyl-CoA dehydrogenase: Mtpalpha (105254374).
- (2S,3S)-3-Hydroxy-2-methylbutanoyl-CoA <=> 2-Methylacetoacetyl-CoA. (2S,3S)-3-Hydroxy-2-methylbutanoyl-CoA + NAD+ <=> 2-Methylacetoacetyl-CoA + NADH + H+ (R04203, EC 1.1.1.178, 1.1.1.35). Catalysed by 3-hydroxyacyl-CoA dehydrogenase / 3-hydroxy-2-methylbutyryl-CoA dehydrogenase: scu (105248305).
- 2-Methylacetoacetyl-CoA => Propanoyl-CoA + Acetyl-CoA. Propanoyl-CoA + Acetyl-CoA <=> CoA + 2-Methylacetoacetyl-CoA (R00927, EC 2.3.1.16). Catalysed by acetyl-CoA acyltransferase 2: yip2 (105255241); acetyl-CoA acyltransferase: Mtpbeta (105254269).
- Acetyl-CoA <=> Acetoacetyl-CoA. 2 Acetyl-CoA <=> CoA + Acetoacetyl-CoA (R00238, EC 2.3.1.16, 2.3.1.9). Catalysed by acetyl-CoA C-acetyltransferase: Acat2 (105248279), Acat1 (105249205); acetyl-CoA acyltransferase 2: yip2; acetyl-CoA acyltransferase: Mtpbeta.
- Acetyl-CoA + Acetoacetyl-CoA => (S)-3-Hydroxy-3-methylglutaryl-CoA. (S)-3-Hydroxy-3-methylglutaryl-CoA + CoA <=> Acetyl-CoA + H2O + Acetoacetyl-CoA (R01978, EC 2.3.3.10). Catalysed by hydroxymethylglutaryl-CoA synthase: Hmgs (105256385).
- [Dihydrolipoyllysine-residue (2-methylpropanoyl)transferase] S-(2-methylpropanoyl)dihydrolipoyllysine => 2-Methylpropanoyl-CoA + Enzyme N6-(dihydrolipoyl)lysine. 2-Methylpropanoyl-CoA + Enzyme N6-(dihydrolipoyl)lysine <=> CoA + [Dihydrolipoyllysine-residue (2-methylpropanoyl)transferase] S-(2-methylpropanoyl)dihydrolipoyllysine (R02662, EC 2.3.1.168). Catalysed by 2-oxoisovalerate dehydrogenase E2 component (dihydrolipoyl transacylase): Dbct.
- 2-Methylpropanoyl-CoA => 2-Methylprop-2-enoyl-CoA. 2-Methylpropanoyl-CoA + Acceptor <=> 2-Methylprop-2-enoyl-CoA + Reduced acceptor (R02661, EC 1.3.8.1, 1.3.8.5, 1.3.8.7). Catalysed by butyryl-CoA dehydrogenase: Arc42; acyl-CoA dehydrogenase: Mcad; short-chain 2-methylacyl-CoA dehydrogenase: 105250026.
- 2-Methylprop-2-enoyl-CoA => (S)-3-Hydroxyisobutyryl-CoA. 2-Methylprop-2-enoyl-CoA + H2O <=> (S)-3-Hydroxyisobutyryl-CoA (R04224, EC 4.2.1.17). Catalysed by enoyl-CoA hydratase: Echs1; enoyl-CoA hydratase / long-chain 3-hydroxyacyl-CoA dehydrogenase: Mtpalpha.
- (S)-3-Hydroxyisobutyryl-CoA => (S)-3-Hydroxyisobutyrate. (S)-3-Hydroxyisobutyryl-CoA + H2O <=> CoA + (S)-3-Hydroxyisobutyrate (R05064, EC 3.1.2.4). Catalysed by 3-hydroxyisobutyryl-CoA hydrolase: Hibch (105249032).
- (S)-3-Hydroxyisobutyrate <=> (S)-Methylmalonate semialdehyde. (S)-3-Hydroxyisobutyrate + NAD+ <=> (S)-Methylmalonate semialdehyde + NADH + H+ (R05066, EC 1.1.1.31). Catalysed by 3-hydroxyisobutyrate/3-hydroxypropionate dehydrogenase: 105247857.
- (S)-Methylmalonate semialdehyde => Methylmalonate. (S)-Methylmalonate semialdehyde + NAD+ + H2O <=> Methylmalonate + NADH + H+ (R03869, EC 1.2.1.3). Catalysed by aldehyde dehydrogenase (NAD+): Aldh (105251959), 105252397; aldehyde dehydrogenase family 7 member A1: Aldh7A1 (105258160).
- 3-Methylcrotonyl-CoA <=> 3-Hydroxyisovaleryl-CoA. 3-Hydroxyisovaleryl-CoA <=> 3-Methylcrotonyl-CoA + H2O (R04137, EC 4.2.1.17). Catalysed by enoyl-CoA hydratase: Echs1; enoyl-CoA hydratase / long-chain 3-hydroxyacyl-CoA dehydrogenase: Mtpalpha.
- Acetoacetate <=> Acetoacetyl-CoA. Succinyl-CoA + Acetoacetate <=> Succinate + Acetoacetyl-CoA (R00410, EC 2.8.3.5). Catalysed by 3-oxoacid CoA-transferase: SCOT (105247948).
- L-Valine <=> 3-Methyl-2-oxobutanoic acid. L-Valine + 2-Oxoglutarate <=> 3-Methyl-2-oxobutanoic acid + L-Glutamate (R01214, EC 2.6.1.42). Catalysed by branched-chain amino acid aminotransferase: Bcat.
- 2-Methyl-3-oxopropanoate => Propanoyl-CoA. 2-Methyl-3-oxopropanoate + CoA + NAD+ <=> Propanoyl-CoA + CO2 + NADH + H+ (R00922, EC 1.2.1.27). Catalysed by malonate-semialdehyde dehydrogenase (acetylating) / methylmalonate-semialdehyde dehydrogenase: 105256787.
- L-Isoleucine <=> (S)-3-Methyl-2-oxopentanoic acid. L-Isoleucine + 2-Oxoglutarate <=> (S)-3-Methyl-2-oxopentanoic acid + L-Glutamate (R02199, EC 2.6.1.42). Catalysed by branched-chain amino acid aminotransferase: Bcat.
- L-3-Aminoisobutanoate <=> (S)-Methylmalonate semialdehyde. L-3-Aminoisobutanoate + 2-Oxoglutarate <=> (S)-Methylmalonate semialdehyde + L-Glutamate (R04188, EC 2.6.1.22). Catalysed by 4-aminobutyrate aminotransferase / (S)-3-amino-2-methylpropionate transaminase: 105251346, 105251348.

## Modules complete in this genome
- Leucine degradation, leucine => acetoacetate + acetyl-CoA (M00036)
